# Carbohydrate Esterase family CE17

CAZy family.
Activities in Family: Acetylmannan esterase (EC 3.1.1.-);
Note: Family created after Michalak et al. [PMID:32170022], who demonstrated the acetylmannan esterase activity of ROSINTL182_05471 (RiCEX) protein from Roseburia intestinalis L1-82. Annotation in CAZy will be restricted to family members displaying >40% identity to the characterized member(s), to distinguish acetylmannan esterases from other esterases possibly acting on non-carbohydrate substrates.

Characterized enzymes:
acetylmannan esterase (2-O-acetyl-specific) (FpCE17; FPR_17320), EC 3.1.1.- - Faecalibacterium prausnitzii SL3/3; GenBank CBL01980.1; UniProt D4KAW7
acetyl β-mannan-esterase (specific to 2-O-acetylations) (RiCE17; RiCEX; ROSINTL182_05471), EC 3.1.1.- - Roseburia intestinalis L1-82; GenBank EEV02614.1; UniProt C7G6F8; PDB 6HFZ, 6HH9